Pathway: Ascorbate and aldarate metabolism - Pseudorhizobium flavum
KEGG pathway rfv00053
Organism: Pseudorhizobium flavum (Prokaryotes > Bacteria > Alphaproteobacteria > Pseudorhizobium)
The steps and any description are KEGG's general ones. This genome's genes are matched to them by orthology.
Only part of this genome's gene assignments is listed here.
Class: Metabolism > Carbohydrate metabolism

## Reactions
  UDP-glucose => UDP-glucuronate. UDP-glucose + H2O + 2 NAD+ <=> UDP-glucuronate + 2 NADH + 2 H+ (R00286, EC 1.1.1.22). Catalysed by UDPglucose 6-dehydrogenase: RFYW14_00925.
  L-Gulonate <=> L-Gulono-1,4-lactone. L-Gulono-1,4-lactone + H2O <=> L-Gulonate (R02933, EC 3.1.1.17). Catalysed by gluconolactonase: RFYW14_03238.
  D-Glucuronolactone <=> D-Glucarate. D-Glucuronolactone + NAD+ + 2 H2O <=> D-Glucarate + NADH + H+ (R02957, EC 1.2.1.3). Catalysed by aldehyde dehydrogenase (NAD+): RFYW14_01720, RFYW14_02488, RFYW14_02620.
  2,5-Dioxopentanoate <=> 2-Oxoglutarate. 2,5-Dioxopentanoate + NADP+ + H2O <=> 2-Oxoglutarate + NADPH + H+ (R00264, EC 1.2.1.26, 1.2.1.3). Catalysed by aldehyde dehydrogenase (NAD+): RFYW14_01720, RFYW14_02488, RFYW14_02620; 2,5-dioxopentanoate dehydrogenase: RFYW14_03905.
